Glycine biosynthesis in Reichenbachiella faecimaris

Class: Amino-acid biosynthesis. Proteins placed by automatic annotation (unreviewed entries).

Sub-pathway: glycine from L-serine
Step 1 of 1: glycine hydroxymethyltransferase (EC 2.1.2.1). Genes: glyA (SAMN04488029_2800, A0A1W2GHX3)
  (6R)-5,10-methylene-5,6,7,8-tetrahydrofolate + glycine + H2O = (6S)-5,6,7,8-tetrahydrofolate + L-serine [RHEA:15481]
